# Taurine and hypotaurine metabolism - Treponema paraluiscuniculi Cuniculi A
KEGG pathway tpl00430
Organism: Treponema paraluiscuniculi Cuniculi A (Prokaryotes > Bacteria > Spirochaetota > Treponema)
Genes are placed on KEGG's reference pathway by orthology. The organism may not use every step.
Class: Metabolism > Metabolism of other amino acids

Phosphate acetyltransferase-acetate kinase pathway, acetyl-CoA => acetate (module M00579, complete in this genome):
(1) Acetyl-CoA <=> Acetyl phosphate. Acetyl-CoA + Orthophosphate <=> CoA + Acetyl phosphate (R00230, EC 2.3.1.8). Catalysed by phosphate acetyltransferase: pta (TPCCA_0094).
(2) Acetyl phosphate <=> Acetate. ATP + Acetate <=> ADP + Acetyl phosphate (R00315, EC 2.7.2.1). Catalysed by acetate kinase: ackA (TPCCA_0476).

Modules complete in this genome:
  Phosphate acetyltransferase-acetate kinase pathway, acetyl-CoA => acetate (M00579)
